One subsystem of ecModel_batch_improved (Yeast-Species-GEMs, ec_Schizosaccharomyces_pombe_GEM), a genome-scale metabolic model of Schizosaccharomyces pombe: 180 reactions and 69 genes.

1. acetyl-CoA synthetase (No1)
   acetate [mitochondrion] + ATP [mitochondrion] + CoA [mitochondrion] + 4.1708e-06 prot_P78773 [cytoplasm] -> acetyl-CoA [mitochondrion] + AMP [mitochondrion] + diphosphate [mitochondrion]
   Genes: ACSA_SCHPO

2. acetyl-CoA C-acetyltransferase (No1)
   2 acetyl-CoA [mitochondrion] + 3.0864e-07 prot_Q9UQW6 [cytoplasm] -> acetoacetyl-CoA [mitochondrion] + CoA [mitochondrion]
   Genes: THIL_SCHPO

3. acetyl-CoA C-acetyltransferase (reversible) (No1)
   acetoacetyl-CoA [mitochondrion] + CoA [mitochondrion] + 2.7778e-07 prot_Q9UQW6 [cytoplasm] -> 2 acetyl-CoA [mitochondrion]
   Genes: THIL_SCHPO

4. citrate synthase (No1)
   acetyl-CoA [mitochondrion] + H2O [mitochondrion] + oxaloacetate [mitochondrion] + 2.4802e-05 prot_Q10306 [cytoplasm] -> citrate [mitochondrion] + CoA [mitochondrion] + H+ [mitochondrion]
   Genes: CISY_SCHPO

5. citrate to cis-aconitate(3-) (arm)
   citrate -> pmet_r_0302  (mitochondrion)
   Genes: ACON2_SCHPO or ACON_SCHPO

6. citrate to cis-aconitate(3-) (No1)
   0.00019425 prot_Q9P7D4 [cytoplasm] + pmet_r_0302 [mitochondrion] -> cis-aconitate [mitochondrion] + H2O [mitochondrion]
   Genes: ACON2_SCHPO

7. cis-aconitate(3-) to isocitrate (arm)
   cis-aconitate + H2O -> pmet_r_0280  (mitochondrion)
   Genes: ACON2_SCHPO or ACON_SCHPO

8. cis-aconitate(3-) to isocitrate (No1)
   pmet_r_0280 [mitochondrion] + 0.00019425 prot_Q9P7D4 [cytoplasm] -> isocitrate [mitochondrion]
   Genes: ACON2_SCHPO

9. isocitrate dehydrogenase (NAD+) (No1)
   isocitrate [mitochondrion] + NAD [mitochondrion] + 9.2593e-06 prot_O13696 [cytoplasm] + 9.2593e-06 prot_Q9USP8 [cytoplasm] -> 2-oxoglutarate [mitochondrion] + CO2 [mitochondrion] + NADH [mitochondrion]
   Genes: IDH1_SCHPO and IDH2_SCHPO

10. L-alanine transaminase (No1)
   2-oxoglutarate [mitochondrion] + L-alanine [mitochondrion] + 4.5612e-05 prot_Q10334 [cytoplasm] -> L-glutamate [mitochondrion] + pyruvate [mitochondrion]
   Genes: ALAT_SCHPO

11. aspartate transaminase (No1)
   L-glutamate [mitochondrion] + oxaloacetate [mitochondrion] + 4.8393e-07 prot_O94320 [cytoplasm] -> 2-oxoglutarate [mitochondrion] + L-aspartate [mitochondrion]
   Genes: AATM_SCHPO

12. L-erythro-4-hydroxyglutamate:2-oxoglutarate aminotransferase (No1)
   2-oxoglutarate [mitochondrion] + erythro-4-hydroxy-L-glutamic acid [mitochondrion] + 8.6266e-07 prot_O94320 [cytoplasm] -> 4-hydroxy-2-oxoglutarate [mitochondrion] + L-glutamate [mitochondrion]
   Genes: AATM_SCHPO

13. L-alanine transaminase (reversible) (No1)
   L-glutamate [mitochondrion] + pyruvate [mitochondrion] + 3.215e-05 prot_Q10334 [cytoplasm] -> 2-oxoglutarate [mitochondrion] + L-alanine [mitochondrion]
   Genes: ALAT_SCHPO

14. oxoglutarate dehydrogenase (lipoamide) (No1)
   2-oxoglutarate [mitochondrion] + H+ [mitochondrion] + lipoamide [mitochondrion] + 4.2801e-07 prot_O00087 [cytoplasm] + 4.2801e-07 prot_O74378 [cytoplasm] + 4.2801e-07 prot_O94681 [cytoplasm] -> CO2 [mitochondrion] + S(8)-succinyldihydrolipoamide [mitochondrion]
   Genes: ODO2_SCHPO and DLDH_SCHPO and ODO1_SCHPO

15. oxoglutarate dehydrogenase (dihydrolipoamide S-succinyltransferase) (No1)
   CoA [mitochondrion] + S(8)-succinyldihydrolipoamide [mitochondrion] + 3.0899e-07 prot_O00087 [cytoplasm] + 3.0899e-07 prot_O74378 [cytoplasm] + 3.0899e-07 prot_O94681 [cytoplasm] -> dihydrolipoamide [mitochondrion] + succinyl-CoA [mitochondrion]
   Genes: ODO2_SCHPO and DLDH_SCHPO and ODO1_SCHPO

16. glycine-cleavage complex (lipoamide) (arm)
   dihydrolipoamide + NAD -> pmet_r_0505  (mitochondrion)
   Genes: (GCSH_SCHPO and GCST_SCHPO and DLDH_SCHPO and GCSP_SCHPO) or (ODO2_SCHPO and DLDH_SCHPO and ODO1_SCHPO)

17. glycine-cleavage complex (lipoamide) (No1)
   3.0899e-07 prot_O00087 [cytoplasm] + 3.0899e-07 prot_O14110 [cytoplasm] + 3.0899e-07 prot_Q09785 [cytoplasm] + 3.0899e-07 prot_Q9HDV9 [cytoplasm] + pmet_r_0505 [mitochondrion] -> H+ [mitochondrion] + lipoamide [mitochondrion] + NADH [mitochondrion]
   Genes: GCSH_SCHPO and GCST_SCHPO and DLDH_SCHPO and GCSP_SCHPO

18. glycine-cleavage complex (lipoamide) (No1)
   H+ [mitochondrion] + L-glycine [mitochondrion] + lipoamide [mitochondrion] + 4.2801e-07 prot_O00087 [cytoplasm] + 4.2801e-07 prot_O14110 [cytoplasm] + 4.2801e-07 prot_Q09785 [cytoplasm] + 4.2801e-07 prot_Q9HDV9 [cytoplasm] -> CO2 [mitochondrion] + S(8)-aminomethyldihydrolipoamide [mitochondrion]
   Genes: GCSH_SCHPO and GCST_SCHPO and DLDH_SCHPO and GCSP_SCHPO

19. glycine-cleavage system (lipoamide) (No1)
   S(8)-aminomethyldihydrolipoamide [mitochondrion] + THF [mitochondrion] + 3.0899e-07 prot_O00087 [cytoplasm] + 3.0899e-07 prot_O14110 [cytoplasm] + 3.0899e-07 prot_Q09785 [cytoplasm] + 3.0899e-07 prot_Q9HDV9 [cytoplasm] -> 5,10-methylenetetrahydrofolate [mitochondrion] + ammonium [mitochondrion] + dihydrolipoamide [mitochondrion]
   Genes: GCSH_SCHPO and GCST_SCHPO and DLDH_SCHPO and GCSP_SCHPO

20. glycine hydroxymethyltransferase (reversible) (arm)
   5,10-methylenetetrahydrofolate + H2O + L-glycine -> pmet_r_0503_REV  (mitochondrion)
   Genes: GLYD_SCHPO or GLYM_SCHPO

21. glycine hydroxymethyltransferase (reversible) (No1)
   1.7581e-05 prot_O13972 [cytoplasm] + pmet_r_0503_REV [mitochondrion] -> L-serine [mitochondrion] + THF [mitochondrion]
   Genes: GLYD_SCHPO

22. glycine hydroxymethyltransferase (arm)
   L-serine + THF -> pmet_r_0503  (mitochondrion)
   Genes: GLYD_SCHPO or GLYM_SCHPO

23. glycine hydroxymethyltransferase (No1)
   1.8519e-05 prot_O13972 [cytoplasm] + pmet_r_0503 [mitochondrion] -> 5,10-methylenetetrahydrofolate [mitochondrion] + H2O [mitochondrion] + L-glycine [mitochondrion]
   Genes: GLYD_SCHPO

24. glycine cleavage system (No1)
   L-glycine [mitochondrion] + NAD [mitochondrion] + THF [mitochondrion] + 3.0899e-07 prot_O00087 [cytoplasm] + 3.0899e-07 prot_O14110 [cytoplasm] + 3.0899e-07 prot_Q09785 [cytoplasm] + 3.0899e-07 prot_Q9HDV9 [cytoplasm] -> 5,10-methylenetetrahydrofolate [mitochondrion] + ammonium [mitochondrion] + CO2 [mitochondrion] + NADH [mitochondrion]
   Genes: GCSH_SCHPO and GCST_SCHPO and DLDH_SCHPO and GCSP_SCHPO

25. glycine-cleavage complex (lipoylprotein) (No1)
   H+ [mitochondrion] + L-glycine [mitochondrion] + lipoylprotein [mitochondrion] + 3.0899e-07 prot_O00087 [cytoplasm] + 3.0899e-07 prot_O14110 [cytoplasm] + 3.0899e-07 prot_Q09785 [cytoplasm] + 3.0899e-07 prot_Q9HDV9 [cytoplasm] -> CO2 [mitochondrion] + S(8)-aminomethyldihydrolipoylprotein [mitochondrion]
   Genes: GCSH_SCHPO and GCST_SCHPO and DLDH_SCHPO and GCSP_SCHPO

26. glycine-cleavage complex (lipoylprotein) (No1)
   S(8)-aminomethyldihydrolipoylprotein [mitochondrion] + THF [mitochondrion] + 3.0899e-07 prot_O00087 [cytoplasm] + 3.0899e-07 prot_O14110 [cytoplasm] + 3.0899e-07 prot_Q09785 [cytoplasm] + 3.0899e-07 prot_Q9HDV9 [cytoplasm] -> 5,10-methylenetetrahydrofolate [mitochondrion] + ammonium [mitochondrion] + dihydrolipoylprotein [mitochondrion]
   Genes: GCSH_SCHPO and GCST_SCHPO and DLDH_SCHPO and GCSP_SCHPO

27. glycine-cleavage complex (lipoylprotein) (No1)
   dihydrolipoylprotein [mitochondrion] + NAD [mitochondrion] + 3.0899e-07 prot_O00087 [cytoplasm] + 3.0899e-07 prot_O14110 [cytoplasm] + 3.0899e-07 prot_Q09785 [cytoplasm] + 3.0899e-07 prot_Q9HDV9 [cytoplasm] -> H+ [mitochondrion] + lipoylprotein [mitochondrion] + NADH [mitochondrion]
   Genes: GCSH_SCHPO and GCST_SCHPO and DLDH_SCHPO and GCSP_SCHPO

28. glycine hydroxymethyltransferase (No2)
   1.8519e-05 prot_Q10104 [cytoplasm] + pmet_r_0503 [mitochondrion] -> 5,10-methylenetetrahydrofolate [mitochondrion] + H2O [mitochondrion] + L-glycine [mitochondrion]
   Genes: GLYM_SCHPO

29. glycine hydroxymethyltransferase (reversible) (No2)
   1.7581e-05 prot_Q10104 [cytoplasm] + pmet_r_0503_REV [mitochondrion] -> L-serine [mitochondrion] + THF [mitochondrion]
   Genes: GLYM_SCHPO

30. glycine-cleavage complex (lipoamide) (No2)
   3.0899e-07 prot_O00087 [cytoplasm] + pmet_r_0505 [mitochondrion] + 3.0899e-07 prot_O74378 [cytoplasm] + 3.0899e-07 prot_O94681 [cytoplasm] -> H+ [mitochondrion] + lipoamide [mitochondrion] + NADH [mitochondrion]
   Genes: ODO2_SCHPO and DLDH_SCHPO and ODO1_SCHPO

31. succinate-CoA ligase (ADP-forming) (No1)
   ADP [mitochondrion] + phosphate [mitochondrion] + succinyl-CoA [mitochondrion] + 1.382e-06 prot_O13750 [cytoplasm] + 1.382e-06 prot_O94415 [cytoplasm] -> ATP [mitochondrion] + CoA [mitochondrion] + succinate [mitochondrion]
   Genes: SUCB_SCHPO and SUCA_SCHPO

32. succinate dehydrogenase (ubiquinone-6) (No1)
   succinate [mitochondrion] + ubiquinone-6 [mitochondrion] + 1.6633e-06 prot_O74882 [cytoplasm] + 1.6633e-06 prot_P21911 [cytoplasm] + 1.6633e-06 prot_Q9P7X0 [cytoplasm] + 1.6633e-06 prot_Q9UTJ7 [cytoplasm] -> fumarate [mitochondrion] + ubiquinol-6 [mitochondrion]
   Genes: DHSD_SCHPO and SDHA_SCHPO and SDH3_SCHPO and SDHB_SCHPO

33. fumarase (No1)
   fumarate [mitochondrion] + H2O [mitochondrion] + 1.3603e-06 prot_O94552 [cytoplasm] -> (S)-malate [mitochondrion]
   Genes: FUMH_SCHPO

34. malic enzyme (NAD), EC 1.1.1.38
   (S)-malate + NAD -> CO2 + NADH + pyruvate  (mitochondrion)
   Genes: SPOM_SPAC750.08C [Q9P3E3_SCHPO]

35. pyruvate dehydrogenase (No1)
   CoA [mitochondrion] + NAD [mitochondrion] + pyruvate [mitochondrion] + 3.9739e-06 prot_O00087 [cytoplasm] + 3.9739e-06 prot_O59816 [cytoplasm] + 3.9739e-06 prot_O94709 [cytoplasm] + 3.9739e-06 prot_Q09171 [cytoplasm] + 3.9739e-06 prot_Q10489 [cytoplasm] -> acetyl-CoA [mitochondrion] + CO2 [mitochondrion] + NADH [mitochondrion]
   Genes: ODPB_SCHPO and ODPA_SCHPO and DLDH_SCHPO and ODPX_SCHPO and ODP2_SCHPO

36. malic enzyme (NADP), EC 1.1.1.38
   (S)-malate + NADP(+) -> CO2 + NADPH + pyruvate  (mitochondrion)
   Genes: SPOM_SPAC750.08C [Q9P3E3_SCHPO]

37. malate dehydrogenase (No1)
   (S)-malate [mitochondrion] + NAD [mitochondrion] + 1.5432e-05 prot_Q9Y7R8 [cytoplasm] -> H+ [mitochondrion] + NADH [mitochondrion] + oxaloacetate [mitochondrion]
   Genes: MDHM_SCHPO

38. malate dehydrogenase (reversible) (No1)
   H+ [mitochondrion] + NADH [mitochondrion] + oxaloacetate [mitochondrion] + 6.101e-08 prot_Q9Y7R8 [cytoplasm] -> (S)-malate [mitochondrion] + NAD [mitochondrion]
   Genes: MDHM_SCHPO

39. fumarase (reversible) (No1)
   (S)-malate [mitochondrion] + 1.1023e-05 prot_O94552 [cytoplasm] -> fumarate [mitochondrion] + H2O [mitochondrion]
   Genes: FUMH_SCHPO

40. succinate dehydrogenase (ubiquinone-6) (reversible) (No1)
   fumarate [mitochondrion] + ubiquinol-6 [mitochondrion] + 4.6296e-06 prot_O74882 [cytoplasm] + 4.6296e-06 prot_P21911 [cytoplasm] + 4.6296e-06 prot_Q9P7X0 [cytoplasm] + 4.6296e-06 prot_Q9UTJ7 [cytoplasm] -> succinate [mitochondrion] + ubiquinone-6 [mitochondrion]
   Genes: DHSD_SCHPO and SDHA_SCHPO and SDH3_SCHPO and SDHB_SCHPO

41. isocitrate dehydrogenase (No1)
   isocitrate [mitochondrion] + NADP(+) [mitochondrion] + 4.7646e-06 prot_O14254 [cytoplasm] -> 2-oxoglutarate [mitochondrion] + CO2 [mitochondrion] + NADPH [mitochondrion]
   Genes: IDHP_SCHPO

42. cis-aconitate(3-) to isocitrate (reversible) (arm)
   isocitrate -> pmet_r_0280_REV  (mitochondrion)
   Genes: ACON2_SCHPO or ACON_SCHPO

43. cis-aconitate(3-) to isocitrate (reversible) (No1)
   0.00019425 prot_Q9P7D4 [cytoplasm] + pmet_r_0280_REV [mitochondrion] -> cis-aconitate [mitochondrion] + H2O [mitochondrion]
   Genes: ACON2_SCHPO

44. citrate to cis-aconitate(3-) (reversible) (arm)
   cis-aconitate + H2O -> pmet_r_0302_REV  (mitochondrion)
   Genes: ACON2_SCHPO or ACON_SCHPO

45. citrate to cis-aconitate(3-) (reversible) (No1)
   0.00019425 prot_Q9P7D4 [cytoplasm] + pmet_r_0302_REV [mitochondrion] -> citrate [mitochondrion]
   Genes: ACON2_SCHPO

46. citrate to cis-aconitate(3-) (reversible) (No2)
   2.4331e-06 prot_O13966 [cytoplasm] + pmet_r_0302_REV [mitochondrion] -> citrate [mitochondrion]
   Genes: ACON_SCHPO

47. cis-aconitate(3-) to isocitrate (reversible) (No2)
   2.4331e-06 prot_O13966 [cytoplasm] + pmet_r_0280_REV [mitochondrion] -> cis-aconitate [mitochondrion] + H2O [mitochondrion]
   Genes: ACON_SCHPO

48. cis-aconitate(3-) to isocitrate (No2)
   pmet_r_0280 [mitochondrion] + 2.4331e-06 prot_O13966 [cytoplasm] -> isocitrate [mitochondrion]
   Genes: ACON_SCHPO

49. citrate to cis-aconitate(3-) (No2)
   2.4331e-06 prot_O13966 [cytoplasm] + pmet_r_0302 [mitochondrion] -> cis-aconitate [mitochondrion] + H2O [mitochondrion]
   Genes: ACON_SCHPO

50. acetyl-CoA synthetase nuclear (No1)
   acetate [nucleus] + ATP [nucleus] + CoA [nucleus] + 4.1708e-06 prot_P78773 [cytoplasm] -> acetyl-CoA [nucleus] + AMP [nucleus] + diphosphate [nucleus]
   Genes: ACSA_SCHPO

51. aldehyde dehydrogenase (2-methylbutanol, NAD) (arm)
   2-methylbutanal + H+ + NADH -> pmet_r_0166  (cytoplasm)
   Genes: FADH2_SCHPO or FADH1_SCHPO or ADH_SCHPO

52. aldehyde dehydrogenase (2-methylbutanol, NAD) (No1)
   pmet_r_0166 + 8.9606e-07 prot_O74540 -> 2-methylbutanol + NAD  (cytoplasm)
   Genes: FADH2_SCHPO

53. aldehyde dehydrogenase (2-methylbutanol, NAD) (No2)
   pmet_r_0166 + 8.9606e-07 prot_P78870 -> 2-methylbutanol + NAD  (cytoplasm)
   Genes: FADH1_SCHPO

54. aldehyde dehydrogenase (2-methylbutanol, NAD) (No3)
   1.6876e-07 prot_P00332 + pmet_r_0166 -> 2-methylbutanol + NAD  (cytoplasm)
   Genes: ADH_SCHPO

55. aldehyde dehydrogenase (2-phenylethanol, NAD) (arm)
   H+ + NADH + phenylacetaldehyde -> pmet_r_0169  (cytoplasm)
   Genes: FADH2_SCHPO or FADH1_SCHPO or ADH_SCHPO

56. aldehyde dehydrogenase (2-phenylethanol, NAD) (No1)
   8.9606e-07 prot_O74540 + pmet_r_0169 -> 2-phenylethanol + NAD  (cytoplasm)
   Genes: FADH2_SCHPO

57. aldehyde dehydrogenase (2-phenylethanol, NAD) (No2)
   8.9606e-07 prot_P78870 + pmet_r_0169 -> 2-phenylethanol + NAD  (cytoplasm)
   Genes: FADH1_SCHPO

58. aldehyde dehydrogenase (2-phenylethanol, NAD) (No3)
   1.6876e-07 prot_P00332 + pmet_r_0169 -> 2-phenylethanol + NAD  (cytoplasm)
   Genes: ADH_SCHPO

59. aldehyde dehydrogenase (isoamyl alcohol, NAD) (arm)
   3-methylbutanal + H+ + NADH -> pmet_r_0179  (cytoplasm)
   Genes: FADH2_SCHPO or FADH1_SCHPO or ADH_SCHPO

60. aldehyde dehydrogenase (isoamyl alcohol, NAD) (No1)
   2.8993e-08 prot_O74540 + pmet_r_0179 -> isoamylol + NAD  (cytoplasm)
   Genes: FADH2_SCHPO

61. aldehyde dehydrogenase (isoamyl alcohol, NAD) (No2)
   2.8993e-08 prot_P78870 + pmet_r_0179 -> isoamylol + NAD  (cytoplasm)
   Genes: FADH1_SCHPO

62. aldehyde dehydrogenase (isoamyl alcohol, NAD) (No3)
   1.6876e-07 prot_P00332 + pmet_r_0179 -> isoamylol + NAD  (cytoplasm)
   Genes: ADH_SCHPO

63. aldehyde dehydrogenase (isobutyl alcohol, NAD) (arm)
   H+ + isobutyraldehyde + NADH -> pmet_r_0182  (cytoplasm)
   Genes: FADH2_SCHPO or FADH1_SCHPO or ADH_SCHPO

64. aldehyde dehydrogenase (isobutyl alcohol, NAD) (No1)
   8.9606e-07 prot_O74540 + pmet_r_0182 -> isobutanol + NAD  (cytoplasm)
   Genes: FADH2_SCHPO

65. aldehyde dehydrogenase (isobutyl alcohol, NAD) (No2)
   8.9606e-07 prot_P78870 + pmet_r_0182 -> isobutanol + NAD  (cytoplasm)
   Genes: FADH1_SCHPO

66. aldehyde dehydrogenase (isobutyl alcohol, NAD) (No3)
   1.6876e-07 prot_P00332 + pmet_r_0182 -> isobutanol + NAD  (cytoplasm)
   Genes: ADH_SCHPO

67. aldehyde dehydrogenase (tryptophol, NAD) (arm)
   H+ + indol-3-ylacetaldehyde + NADH -> pmet_r_0186  (cytoplasm)
   Genes: FADH2_SCHPO or FADH1_SCHPO or ADH_SCHPO

68. aldehyde dehydrogenase (tryptophol, NAD) (No1)
   8.9606e-07 prot_O74540 + pmet_r_0186 -> NAD + tryptophol  (cytoplasm)
   Genes: FADH2_SCHPO

69. aldehyde dehydrogenase (tryptophol, NAD) (No2)
   8.9606e-07 prot_P78870 + pmet_r_0186 -> NAD + tryptophol  (cytoplasm)
   Genes: FADH1_SCHPO

70. aldehyde dehydrogenase (tryptophol, NAD) (No3)
   1.6876e-07 prot_P00332 + pmet_r_0186 -> NAD + tryptophol  (cytoplasm)
   Genes: ADH_SCHPO

71. catalase (No1)
   2 hydrogen peroxide [peroxisome] + 2.2222e-09 prot_P55306 [cytoplasm] -> 2 H2O [peroxisome] + oxygen [peroxisome]
   Genes: CATA_SCHPO

72. cysteine synthase (No1)
   hydrogen sulfide + O-acetyl-L-serine + 1.1574e-06 prot_O13326 -> acetate + H+ + L-cysteine  (cytoplasm)
   Genes: CYSD_SCHPO

73. acetyl-CoA synthetase (No1)
   acetate + ATP + CoA + 4.1708e-06 prot_P78773 -> acetyl-CoA + AMP + diphosphate  (cytoplasm)
   Genes: ACSA_SCHPO

74. acetyl-CoA C-acetyltransferase (No1)
   2 acetyl-CoA + 3.0864e-07 prot_Q9UQW6 -> acetoacetyl-CoA + CoA  (cytoplasm)
   Genes: THIL_SCHPO

75. acetyl-CoA C-acetyltransferase (reversible) (No1)
   acetoacetyl-CoA + CoA + 2.7778e-07 prot_Q9UQW6 -> 2 acetyl-CoA  (cytoplasm)
   Genes: THIL_SCHPO

76. dihydroxyacetone kinase (arm)
   ATP + glycerone -> pmet_r_0354  (cytoplasm)
   Genes: DAK2_SCHPO or DAK1_SCHPO

77. dihydroxyacetone kinase (No1)
   pmet_r_0354 + 1.1564e-05 prot_O74215 -> ADP + dihydroxyacetone phosphate + H+  (cytoplasm)
   Genes: DAK2_SCHPO

78. triose-phosphate isomerase (No1)
   dihydroxyacetone phosphate + 5.5556e-07 prot_P07669 -> glyceraldehyde 3-phosphate  (cytoplasm)
   Genes: TPIS_SCHPO

79. glyceraldehyde-3-phosphate dehydrogenase (No1)
   glyceraldehyde 3-phosphate + NAD + phosphate + 2.2731e-06 prot_P78958 -> 1,3-bisphospho-D-glycerate + H+ + NADH  (cytoplasm)
   Genes: G3P1_SCHPO

80. diphosphoglyceromutase (No1)
   1,3-bisphospho-D-glycerate + 3.3875e-06 prot_P36623 -> 2,3-bisphospho-D-glyceric acid + H+  (cytoplasm)
   Genes: PMGY_SCHPO

81. diphosphoglyceromutase (reversible) (No1)
   2,3-bisphospho-D-glyceric acid + H+ + 3.3875e-06 prot_P36623 -> 1,3-bisphospho-D-glycerate  (cytoplasm)
   Genes: PMGY_SCHPO

82. phosphoglycerate kinase (No1)
   1,3-bisphospho-D-glycerate + ADP + 2.8842e-07 prot_O60101 -> 3-phosphonato-D-glycerate(3-) + ATP  (cytoplasm)
   Genes: PGK_SCHPO

83. phosphoglycerate dehydrogenase (No1)
   3-phosphonato-D-glycerate(3-) + NAD + 8.9318e-07 prot_P87228 -> 3-phospho-hydroxypyruvate + H+ + NADH  (cytoplasm)
   Genes: SERA_SCHPO

84. phosphoserine transaminase (No1)
   3-phospho-hydroxypyruvate + L-glutamate + 1.225e-05 prot_Q10349 -> 2-oxoglutarate + 3-phospho-serine  (cytoplasm)
   Genes: SERC_SCHPO

85. aspartate transaminase (arm)
   2-oxoglutarate + L-aspartate -> pmet_r_0216  (cytoplasm)
   Genes: AATC_SCHPO or AATM_SCHPO

86. aspartate transaminase (No1)
   pmet_r_0216 + 8.6266e-07 prot_O42652 -> L-glutamate + oxaloacetate  (cytoplasm)
   Genes: AATC_SCHPO

87. aspartate transaminase (reversible) (arm)
   L-glutamate + oxaloacetate -> pmet_r_0216_REV  (cytoplasm)
   Genes: AATC_SCHPO or AATM_SCHPO

88. aspartate transaminase (reversible) (No1)
   4.8393e-07 prot_O42652 + pmet_r_0216_REV -> 2-oxoglutarate + L-aspartate  (cytoplasm)
   Genes: AATC_SCHPO

89. L-erythro-4-hydroxyglutamate:2-oxoglutarate aminotransferase (No1)
   2-oxoglutarate + erythro-4-hydroxy-L-glutamic acid + 8.6266e-07 prot_O42652 -> 4-hydroxy-2-oxoglutarate + L-glutamate  (cytoplasm)
   Genes: AATC_SCHPO

90. aspartate transaminase (reversible) (No2)
   4.8393e-07 prot_O94320 + pmet_r_0216_REV -> 2-oxoglutarate + L-aspartate  (cytoplasm)
   Genes: AATM_SCHPO

91. aspartate transaminase (No2)
   pmet_r_0216 + 8.6266e-07 prot_O94320 -> L-glutamate + oxaloacetate  (cytoplasm)
   Genes: AATM_SCHPO

92. phosphoserine phosphatase (L-serine) (No1)
   3-phospho-serine + H2O + 3.4549e-07 prot_O74382 -> L-serine + phosphate  (cytoplasm)
   Genes: SERB_SCHPO

93. glycine hydroxymethyltransferase (arm)
   L-serine + THF -> pmet_r_0502  (cytoplasm)
   Genes: GLYD_SCHPO or GLYM_SCHPO

94. glycine hydroxymethyltransferase (No1)
   pmet_r_0502 + 1.8519e-05 prot_O13972 -> 5,10-methylenetetrahydrofolate + H2O + L-glycine  (cytoplasm)
   Genes: GLYD_SCHPO

95. 5,10-methylenetetrahydrofolate reductase (NADPH) (arm)
   5,10-methylenetetrahydrofolate + 2 H+ + NADPH -> pmet_r_0080  (cytoplasm)
   Genes: MTHR1_SCHPO or MTHR2_SCHPO

96. 5,10-methylenetetrahydrofolate reductase (NADPH) (No1)
   pmet_r_0080 + 1.7361e-06 prot_Q10258 -> 5-methyltetrahydrofolate + NADP(+)  (cytoplasm)
   Genes: MTHR1_SCHPO

97. glucose 6-phosphate dehydrogenase (No1)
   D-glucose 6-phosphate + NADP(+) + 4.8648e-07 prot_O00091 -> 6-O-phosphono-D-glucono-1,5-lactone + H+ + NADPH  (cytoplasm)
   Genes: G6PD_SCHPO

98. isocitrate dehydrogenase (NADP) (No1)
   isocitrate + NADP(+) + 4.7646e-06 prot_O14254 -> 2-oxoglutarate + CO2 + NADPH  (cytoplasm)
   Genes: IDHP_SCHPO

99. phosphogluconate dehydrogenase (No1)
   6-phospho-D-gluconate + NADP(+) + 3.8052e-06 prot_P78812 -> CO2 + D-ribulose 5-phosphate + NADPH  (cytoplasm)
   Genes: 6PGD_SCHPO

100. ribose-5-phosphate isomerase (No1)
   D-ribulose 5-phosphate + 0.00013889 prot_Q9UTL3 -> ribose-5-phosphate  (cytoplasm)
   Genes: RPIA_SCHPO

101. phosphoribosylpyrophosphate synthetase (arm)
   ATP + ribose-5-phosphate -> pmet_r_0916  (cytoplasm)
   Genes: (KPR1_SCHPO and KPR2_SCHPO) or (KPR2_SCHPO and KPR5_SCHPO)

102. phosphoribosylpyrophosphate synthetase (No1)
   pmet_r_0916 + 8.9318e-07 prot_O94413 + 8.9318e-07 prot_P41831 -> AMP + H+ + PRPP  (cytoplasm)
   Genes: KPR1_SCHPO and KPR2_SCHPO

103. phosphoribosylpyrophosphate synthetase (No2)
   pmet_r_0916 + 8.9318e-07 prot_O94413 + 8.9318e-07 prot_P87171 -> AMP + H+ + PRPP  (cytoplasm)
   Genes: KPR2_SCHPO and KPR5_SCHPO

104. transketolase 1 (No1)
   D-xylulose 5-phosphate + ribose-5-phosphate + 2.851e-06 prot_Q9URM2 -> glyceraldehyde 3-phosphate + sedoheptulose 7-phosphate  (cytoplasm)
   Genes: TKT_SCHPO

105. transaldolase (No1)
   glyceraldehyde 3-phosphate + sedoheptulose 7-phosphate + 1.213e-05 prot_O42700 -> D-erythrose 4-phosphate + D-fructose 6-phosphate  (cytoplasm)
   Genes: TAL1_SCHPO

106. transketolase 2 (No1)
   D-erythrose 4-phosphate + D-xylulose 5-phosphate + 2.851e-06 prot_Q9URM2 -> D-fructose 6-phosphate + glyceraldehyde 3-phosphate  (cytoplasm)
   Genes: TKT_SCHPO

107. phosphofructokinase (No1)
   ATP + D-fructose 6-phosphate + 7.7809e-07 prot_O42938 -> ADP + D-fructose 1,6-bisphosphate + H+  (cytoplasm)
   Genes: PFKA_SCHPO

108. fructose-bisphosphatase (No1)
   D-fructose 1,6-bisphosphate + H2O + 5.6689e-05 prot_P09202 -> D-fructose 6-phosphate + phosphate  (cytoplasm)
   Genes: F16P_SCHPO

109. glucose-6-phosphate isomerase (reversible) (No1)
   D-fructose 6-phosphate + 4.2735e-07 prot_P78917 -> D-glucose 6-phosphate  (cytoplasm)
   Genes: G6PI_SCHPO

110. glucose-6-phosphate isomerase (No1)
   D-glucose 6-phosphate + 2.7778e-07 prot_P78917 -> D-fructose 6-phosphate  (cytoplasm)
   Genes: G6PI_SCHPO

111. transaldolase (reversible) (No1)
   D-erythrose 4-phosphate + D-fructose 6-phosphate + 1.213e-05 prot_O42700 -> glyceraldehyde 3-phosphate + sedoheptulose 7-phosphate  (cytoplasm)
   Genes: TAL1_SCHPO

112. fructose-bisphosphate aldolase (reversible) (No1)
   dihydroxyacetone phosphate + glyceraldehyde 3-phosphate + 0.13889 prot_P36580 -> D-fructose 1,6-bisphosphate  (cytoplasm)
   Genes: ALF_SCHPO

113. fructose-bisphosphate aldolase (No1)
   D-fructose 1,6-bisphosphate + 4.3066e-06 prot_P36580 -> dihydroxyacetone phosphate + glyceraldehyde 3-phosphate  (cytoplasm)
   Genes: ALF_SCHPO

114. D-fructose 1-phosphate D-glyceraldehyde-3-phosphate-lyase (reversible) (No1)
   D-glyceraldehyde + dihydroxyacetone phosphate + 0.13889 prot_P36580 -> D-fructose 1-phosphate  (cytoplasm)
   Genes: ALF_SCHPO

115. D-fructose 1-phosphate D-glyceraldehyde-3-phosphate-lyase (No1)
   D-fructose 1-phosphate + 4.5687e-05 prot_P36580 -> D-glyceraldehyde + dihydroxyacetone phosphate  (cytoplasm)
   Genes: ALF_SCHPO

116. sedoheptulose 1,7-bisphosphate D-glyceraldehyde-3-phosphate-lyase (reversible) (No1)
   D-erythrose 4-phosphate + dihydroxyacetone phosphate + 0.13889 prot_P36580 -> sedoheptulose 1,7-bisphosphate  (cytoplasm)
   Genes: ALF_SCHPO

117. sedoheptulose 1,7-bisphosphate D-glyceraldehyde-3-phosphate-lyase (No1)
   sedoheptulose 1,7-bisphosphate + 0.092593 prot_P36580 -> D-erythrose 4-phosphate + dihydroxyacetone phosphate  (cytoplasm)
   Genes: ALF_SCHPO

118. transketolase 1 (reversible) (No1)
   glyceraldehyde 3-phosphate + sedoheptulose 7-phosphate + 2.851e-06 prot_Q9URM2 -> D-xylulose 5-phosphate + ribose-5-phosphate  (cytoplasm)
   Genes: TKT_SCHPO

119. ribulose 5-phosphate 3-epimerase (reversible) (No1)
   D-xylulose 5-phosphate + 2.1368e-07 prot_O14105 -> D-ribulose 5-phosphate  (cytoplasm)
   Genes: RPE_SCHPO

120. ribulose 5-phosphate 3-epimerase (No1)
   D-ribulose 5-phosphate + 2.1368e-07 prot_O14105 -> D-xylulose 5-phosphate  (cytoplasm)
   Genes: RPE_SCHPO

121. ribose-5-phosphate isomerase (reversible) (No1)
   ribose-5-phosphate + 8.0749e-08 prot_Q9UTL3 -> D-ribulose 5-phosphate  (cytoplasm)
   Genes: RPIA_SCHPO

122. transketolase 2 (reversible) (No1)
   D-fructose 6-phosphate + glyceraldehyde 3-phosphate + 2.851e-06 prot_Q9URM2 -> D-erythrose 4-phosphate + D-xylulose 5-phosphate  (cytoplasm)
   Genes: TKT_SCHPO

123. triose-phosphate isomerase (reversible) (No1)
   glyceraldehyde 3-phosphate + 1.6633e-08 prot_P07669 -> dihydroxyacetone phosphate  (cytoplasm)
   Genes: TPIS_SCHPO

124. phosphofructokinase (s7p) (No1)
   ATP + sedoheptulose 7-phosphate + 7.7809e-07 prot_O42938 -> ADP + H+ + sedoheptulose 1,7-bisphosphate  (cytoplasm)
   Genes: PFKA_SCHPO

125. 5,10-methylenetetrahydrofolate reductase (NADPH) (No2)
   pmet_r_0080 + 1.7361e-06 prot_O74927 -> 5-methyltetrahydrofolate + NADP(+)  (cytoplasm)
   Genes: MTHR2_SCHPO

126. glycine hydroxymethyltransferase (reversible) (arm)
   5,10-methylenetetrahydrofolate + H2O + L-glycine -> pmet_r_0502_REV  (cytoplasm)
   Genes: GLYD_SCHPO or GLYM_SCHPO

127. glycine hydroxymethyltransferase (reversible) (No1)
   1.7581e-05 prot_O13972 + pmet_r_0502_REV -> L-serine + THF  (cytoplasm)
   Genes: GLYD_SCHPO

128. glycine hydroxymethyltransferase (reversible) (No2)
   1.7581e-05 prot_Q10104 + pmet_r_0502_REV -> L-serine + THF  (cytoplasm)
   Genes: GLYM_SCHPO

129. glycine hydroxymethyltransferase (No2)
   pmet_r_0502 + 1.8519e-05 prot_Q10104 -> 5,10-methylenetetrahydrofolate + H2O + L-glycine  (cytoplasm)
   Genes: GLYM_SCHPO

130. phosphoglycerate mutase (arm)
   3-phosphonato-D-glycerate(3-) -> pmet_r_0893  (cytoplasm)
   Genes: YFFL_SCHPO or PMGY_SCHPO

131. phosphoglycerate mutase (No1)
   pmet_r_0893 + 2.5253e-05 prot_O94461 -> 2-phospho-D-glyceric acid  (cytoplasm)
   Genes: YFFL_SCHPO

132. enolase (arm)
   2-phospho-D-glyceric acid -> pmet_r_0366  (cytoplasm)
   Genes: ENO12_SCHPO or ENO11_SCHPO

133. enolase (No1)
   pmet_r_0366 + 1.2077e-06 prot_Q8NKC2 -> H2O + phosphoenolpyruvate  (cytoplasm)
   Genes: ENO12_SCHPO

134. pyruvate kinase (No1)
   ADP + H+ + phosphoenolpyruvate + 1.1973e-06 prot_Q10208 -> ATP + pyruvate  (cytoplasm)
   Genes: KPYK_SCHPO

135. pyruvate carboxylase (No1)
   ATP + bicarbonate + pyruvate + 4.6296e-06 prot_Q9UUE1 -> ADP + H+ + oxaloacetate + phosphate  (cytoplasm)
   Genes: PYC_SCHPO

136. enolase (reversible) (arm)
   H2O + phosphoenolpyruvate -> pmet_r_0366_REV  (cytoplasm)
   Genes: ENO12_SCHPO or ENO11_SCHPO

137. enolase (reversible) (No1)
   8.1531e-06 prot_Q8NKC2 + pmet_r_0366_REV -> 2-phospho-D-glyceric acid  (cytoplasm)
   Genes: ENO12_SCHPO

138. phosphoglycerate mutase (reversible) (arm)
   2-phospho-D-glyceric acid -> pmet_r_0893_REV  (cytoplasm)
   Genes: YFFL_SCHPO or PMGY_SCHPO

139. phosphoglycerate mutase (reversible) (No1)
   2.5253e-05 prot_O94461 + pmet_r_0893_REV -> 3-phosphonato-D-glycerate(3-)  (cytoplasm)
   Genes: YFFL_SCHPO

140. phosphoglycerate kinase (reversible) (No1)
   3-phosphonato-D-glycerate(3-) + ATP + 7.8468e-07 prot_O60101 -> 1,3-bisphospho-D-glycerate + ADP  (cytoplasm)
   Genes: PGK_SCHPO

141. glyceraldehyde-3-phosphate dehydrogenase (reversible) (No1)
   1,3-bisphospho-D-glycerate + H+ + NADH + 3.7742e-06 prot_P78958 -> glyceraldehyde 3-phosphate + NAD + phosphate  (cytoplasm)
   Genes: G3P1_SCHPO

142. phosphoglycerate mutase (reversible) (No2)
   3.3875e-06 prot_P36623 + pmet_r_0893_REV -> 3-phosphonato-D-glycerate(3-)  (cytoplasm)
   Genes: PMGY_SCHPO

143. enolase (reversible) (No2)
   8.1531e-06 prot_P40370 + pmet_r_0366_REV -> 2-phospho-D-glyceric acid  (cytoplasm)
   Genes: ENO11_SCHPO

144. enolase (No2)
   pmet_r_0366 + 1.2077e-06 prot_P40370 -> H2O + phosphoenolpyruvate  (cytoplasm)
   Genes: ENO11_SCHPO

145. phosphoglycerate mutase (No2)
   3.3875e-06 prot_P36623 + pmet_r_0893 -> 2-phospho-D-glyceric acid  (cytoplasm)
   Genes: PMGY_SCHPO

146. dihydroxyacetone kinase (No2)
   pmet_r_0354 + 1.1564e-05 prot_O13902 -> ADP + dihydroxyacetone phosphate + H+  (cytoplasm)
   Genes: DAK1_SCHPO

147. formaldehyde dehydrogenase (arm)
   formaldehyde + glutathione + NAD -> pmet_r_0443  (cytoplasm)
   Genes: FADH2_SCHPO or FADH1_SCHPO

148. formaldehyde dehydrogenase (No1)
   3.1458e-06 prot_O74540 + pmet_r_0443 -> H+ + NADH + S-formylglutathione  (cytoplasm)
   Genes: FADH2_SCHPO

149. formaldehyde dehydrogenase (No2)
   3.1458e-06 prot_P78870 + pmet_r_0443 -> H+ + NADH + S-formylglutathione  (cytoplasm)
   Genes: FADH1_SCHPO

150. hexokinase (D-fructose:ATP) (No1)
   ATP + D-fructose + 4.4587e-06 prot_Q09756 -> ADP + D-fructose 6-phosphate + H+  (cytoplasm)
   Genes: HXK1_SCHPO

151. hexokinase (D-glucose:ATP) (arm)
   ATP + D-glucose -> pmet_r_0534  (cytoplasm)
   Genes: HXK2_SCHPO or HXK1_SCHPO

152. hexokinase (D-glucose:ATP) (No1)
   pmet_r_0534 + 0.00016633 prot_P50521 -> ADP + D-glucose 6-phosphate + H+  (cytoplasm)
   Genes: HXK2_SCHPO

153. hexokinase (D-glucose:ATP) (No2)
   0.00016633 prot_Q09756 + pmet_r_0534 -> ADP + D-glucose 6-phosphate + H+  (cytoplasm)
   Genes: HXK1_SCHPO

154. hexokinase (D-mannose:ATP) (No1)
   ATP + D-mannose + 4.4587e-06 prot_Q09756 -> ADP + D-mannose 6-phosphate + H+  (cytoplasm)
   Genes: HXK1_SCHPO

155. isocitrate dehydrogenase (NADP+), peroxisomal (No1)
   isocitrate [peroxisome] + NADP(+) [peroxisome] + 4.7646e-06 prot_O14254 [cytoplasm] -> 2-oxoglutarate [peroxisome] + CO2 [peroxisome] + NADPH [peroxisome]
   Genes: IDHP_SCHPO

156. aspartate transaminase (No1)
   2-oxoglutarate [peroxisome] + L-aspartate [peroxisome] + 8.6266e-07 prot_O42652 [cytoplasm] -> L-glutamate [peroxisome] + oxaloacetate [peroxisome]
   Genes: AATC_SCHPO

157. tyrosine transaminase (No1)
   3-(4-hydroxyphenyl)pyruvate [peroxisome] + L-glutamate [peroxisome] + 1.9841e-05 prot_O42652 [cytoplasm] -> 2-oxoglutarate [peroxisome] + L-tyrosine [peroxisome]
   Genes: AATC_SCHPO

158. L-erythro-4-hydroxyglutamate:2-oxoglutarate aminotransferase (No1)
   2-oxoglutarate [peroxisome] + erythro-4-hydroxy-L-glutamic acid [peroxisome] + 8.6266e-07 prot_O42652 [cytoplasm] -> 4-hydroxy-2-oxoglutarate [peroxisome] + L-glutamate [peroxisome]
   Genes: AATC_SCHPO

159. aspartate transaminase (reversible) (No1)
   L-glutamate [peroxisome] + oxaloacetate [peroxisome] + 4.8393e-07 prot_O42652 [cytoplasm] -> 2-oxoglutarate [peroxisome] + L-aspartate [peroxisome]
   Genes: AATC_SCHPO

160. citrate synthase, peroxisomal (No1)
   acetyl-CoA [peroxisome] + H2O [peroxisome] + oxaloacetate [peroxisome] + 2.4802e-05 prot_Q10306 [cytoplasm] -> citrate [peroxisome] + CoA [peroxisome] + H+ [peroxisome]
   Genes: CISY_SCHPO

161. L-threonine deaminase (No1)
   L-threonine [mitochondrion] + 9.6787e-07 prot_O94634 [cytoplasm] -> 2-oxobutanoate [mitochondrion] + ammonium [mitochondrion]
   Genes: THDH_SCHPO

162. O-acetylhomoserine (thiol)-lyase (No1)
   methanethiol + O-acetyl-L-homoserine + 1.1574e-06 prot_O13326 -> acetate + H+ + L-methionine  (cytoplasm)
   Genes: CYSD_SCHPO

163. O-acetylhomoserine (thiol)-lyase (No1)
   hydrogen sulfide + O-acetyl-L-homoserine + 1.1574e-06 prot_O13326 -> acetate + H+ + L-homocysteine  (cytoplasm)
   Genes: CYSD_SCHPO

164. tetrahydrofolate aminomethyltransferase (No1)
   5,10-methenyl-THF [mitochondrion] + H2O [mitochondrion] + 3.0899e-07 prot_O00087 [cytoplasm] + 3.0899e-07 prot_O14110 [cytoplasm] + 3.0899e-07 prot_Q09785 [cytoplasm] + 3.0899e-07 prot_Q9HDV9 [cytoplasm] -> 5-formyltetrahydrofolic acid [mitochondrion] + H+ [mitochondrion]
   Genes: GCSH_SCHPO and GCST_SCHPO and DLDH_SCHPO and GCSP_SCHPO

165. citrate to cis-aconitate(3-), cytoplasmic (arm)
   citrate -> pmet_r_0303  (cytoplasm)
   Genes: ACON2_SCHPO or ACON_SCHPO

166. citrate to cis-aconitate(3-), cytoplasmic (No1)
   0.00019425 prot_Q9P7D4 + pmet_r_0303 -> cis-aconitate + H2O  (cytoplasm)
   Genes: ACON2_SCHPO

167. cis-aconitate(3-) to isocitrate (arm)
   cis-aconitate + H2O -> pmet_r_2305  (cytoplasm)
   Genes: ACON2_SCHPO or ACON_SCHPO

168. cis-aconitate(3-) to isocitrate (No1)
   0.00019425 prot_Q9P7D4 + pmet_r_2305 -> isocitrate  (cytoplasm)
   Genes: ACON2_SCHPO

169. cis-aconitate(3-) to isocitrate (reversible) (arm)
   isocitrate -> pmet_r_2305_REV  (cytoplasm)
   Genes: ACON2_SCHPO or ACON_SCHPO

170. cis-aconitate(3-) to isocitrate (reversible) (No1)
   0.00019425 prot_Q9P7D4 + pmet_r_2305_REV -> cis-aconitate + H2O  (cytoplasm)
   Genes: ACON2_SCHPO

171. citrate to cis-aconitate(3-), cytoplasmic (reversible) (arm)
   cis-aconitate + H2O -> pmet_r_0303_REV  (cytoplasm)
   Genes: ACON2_SCHPO or ACON_SCHPO

172. citrate to cis-aconitate(3-), cytoplasmic (reversible) (No1)
   0.00019425 prot_Q9P7D4 + pmet_r_0303_REV -> citrate  (cytoplasm)
   Genes: ACON2_SCHPO

173. citrate to cis-aconitate(3-), cytoplasmic (reversible) (No2)
   2.4331e-06 prot_O13966 + pmet_r_0303_REV -> citrate  (cytoplasm)
   Genes: ACON_SCHPO

174. cis-aconitate(3-) to isocitrate (reversible) (No2)
   2.4331e-06 prot_O13966 + pmet_r_2305_REV -> cis-aconitate + H2O  (cytoplasm)
   Genes: ACON_SCHPO

175. cis-aconitate(3-) to isocitrate (No2)
   2.4331e-06 prot_O13966 + pmet_r_2305 -> isocitrate  (cytoplasm)
   Genes: ACON_SCHPO

176. citrate to cis-aconitate(3-), cytoplasmic (No2)
   2.4331e-06 prot_O13966 + pmet_r_0303 -> cis-aconitate + H2O  (cytoplasm)
   Genes: ACON_SCHPO

177. fumarase, cytoplasmic (No1)
   fumarate + H2O + 1.3603e-06 prot_O94552 -> (S)-malate  (cytoplasm)
   Genes: FUMH_SCHPO

178. fumarase, cytoplasmic (reversible) (No1)
   (S)-malate + 1.1023e-05 prot_O94552 -> fumarate + H2O  (cytoplasm)
   Genes: FUMH_SCHPO

179. itaconate-CoA ligase (ADP-forming) (No1)
   ATP [mitochondrion] + CoA [mitochondrion] + itaconate [mitochondrion] + 4.7241e-06 prot_O13750 [cytoplasm] + 4.7241e-06 prot_O94415 [cytoplasm] -> ADP [mitochondrion] + itaconyl-CoA [mitochondrion] + phosphate [mitochondrion]
   Genes: SUCB_SCHPO and SUCA_SCHPO

180. itaconate-CoA ligase (ADP-forming) (reversible) (No1)
   ADP [mitochondrion] + itaconyl-CoA [mitochondrion] + phosphate [mitochondrion] + 1.2626e-05 prot_O13750 [cytoplasm] + 1.2626e-05 prot_O94415 [cytoplasm] -> ATP [mitochondrion] + CoA [mitochondrion] + itaconate [mitochondrion]
   Genes: SUCB_SCHPO and SUCA_SCHPO

Subsystem: Carbon metabolism